One subsystem of EMBL GEMs Uliginosibacterium gangwonense DSM 18521, a genome-scale metabolic model of Uliginosibacterium gangwonense DSM 18521: 11 reactions and 8 genes.
The model file names no subsystems; reactions are grouped by the subsystem or pathway that their identifiers have in BiGG, VMH, KEGG or MetaCyc, so a group may be only a fragment of its pathway.

- H2O + Two linked disacharide pentapeptide and tripeptide murein units (uncrosslinked, middle of chain) → D-Alanine + Two linked disacharide tetrapeptide and tripeptide murein units (uncrosslinked, middle of chain) in the periplasm. Murein D,D-carboxypeptidase (murein5p3p) (periplasm) (EC 3.4.16.4), encoded by WP_018604568.1 or WP_018605249.1.
- 2 Undecaprenyl-diphospho-N-acetylmuramoyl-(N-acetylglucosamine)-L-ala-D-glu-meso-2,6-diaminopimeloyl-D-ala-D-ala [cytosol] → 2 H+ [cytosol] + 2 Undecaprenyl diphosphate [cytosol] + Two linked disacharide pentapeptide murein units (uncrosslinked, middle of chain) [periplasm]. Murein polymerizing transglycosylase, encoded by WP_018604580.1 or WP_018604670.1 or WP_018610651.1 or (WP_018604670.1 and WP_018605328.1) or (WP_018605328.1 and WP_018610651.1).
- Two linked disacharide pentapeptide murein units (uncrosslinked, middle of chain) → D-Alanine + Two disacharide linked murein units, pentapeptide crosslinked tetrapeptide (A2pm->D-ala) (middle of chain) in the periplasm. Murein crosslinking transpeptidase 1A:(A2pm->D-ala) (periplasm), encoded by WP_018604571.1 or WP_018609351.1 or WP_018610651.1.
- H2O + Two disacharide linked murein units, pentapeptide crosslinked tetrapeptide (A2pm->D-ala) (middle of chain) → D-Alanine + Two disacharide linked murein units, tetrapeptide corsslinked tetrapeptide (A2pm->D-ala) (middle of chain) in the periplasm. Murein D,D-carboxypeptidase (murein5px4p) (periplasm) (EC 3.4.16.4), encoded by WP_018604568.1 or WP_018605249.1.
- Two linked disacharide pentapeptide murein units (uncrosslinked, middle of chain) → D-Alanyl-D-alanine + Two disacharide linked murein units, pentapeptide corsslinked tripeptide (A2pm->A2pm) (middle of chain) in the periplasm. Murein crosslinking transpeptidase 1B:(A2pm->A2pm) (periplasm), encoded by WP_018610651.1.
- H2O + Two disacharide linked murein units, pentapeptide corsslinked tripeptide (A2pm->A2pm) (middle of chain) → D-Alanyl-D-alanine + Two disacharide linked murein units, tripeptide crosslinked tripeptide (A2pm->A2pm) (middle of chain) in the periplasm. Murein L,D-carboxypeptidase (murein5px3p) (periplasm) (EC 3.4.17.13), no gene assigned.
- H2O + Two linked disacharide pentapeptide murein units (uncrosslinked, middle of chain) → D-Alanine + Two linked disacharide pentapeptide and tetrapeptide murein units (uncrosslinked, middle of chain) in the periplasm. Murein D,D-carboxypeptidase (murein5p5p) (periplasm) (EC 3.4.16.4), encoded by WP_018604568.1 or WP_018605249.1.
- H2O + Two linked disacharide pentapeptide and tetrapeptide murein units (uncrosslinked, middle of chain) → D-Alanine + Two linked disacharide tetrapeptide murein units (uncrosslinked, middle of chain) in the periplasm. Murein D,D-carboxypeptidase (murein5p4p) (periplasm) (EC 3.4.16.4), encoded by WP_018604568.1 or WP_018605249.1.
- Undecaprenyl-diphospho-N-acetylmuramoyl-(N-acetylglucosamine)-L-ala-D-glu-meso-2,6-diaminopimeloyl-D-ala-D-ala [cytosol] + Two linked disacharide pentapeptide murein units (uncrosslinked, middle of chain) [periplasm] → H+ [cytosol] + Undecaprenyl diphosphate [cytosol] + Three linked disacharide pentapeptide murein units (uncrosslinked, middle of chain) [periplasm]. Murein polymerizing transglycosylase 2 (three linked units), encoded by WP_018604670.1 or WP_018610651.1 or (WP_018604670.1 and WP_018605328.1) or (WP_018605328.1 and WP_018610651.1).
- Three linked disacharide pentapeptide murein units (uncrosslinked, middle of chain) → 2 D-Alanine + Three disacharide linked murein units (pentapeptide crosslinked tetrapeptide (A2pm->D-ala) tetrapeptide corsslinked tetrapeptide (A2pm->D-ala)) (middle of chain) in the periplasm. Murein crosslinking transpeptidase 1A:(A2pm->D-ala) (periplasm), encoded by WP_018604571.1 or WP_018609351.1 or WP_018610651.1.
- H2O + Three disacharide linked murein units (pentapeptide crosslinked tetrapeptide (A2pm->D-ala) tetrapeptide corsslinked tetrapeptide (A2pm->D-ala)) (middle of chain) → D-Alanine + Three disacharide linked murein units (tetrapeptide crosslinked tetrapeptide (A2pm->D-ala) & tetrapeptide corsslinked tetrapeptide (A2pm->D-ala)) (middle of chain) in the periplasm. Murein D,D-carboxypeptidase (murein5px4px4p) (periplasm) (EC 3.4.16.4), encoded by WP_018604568.1 or WP_018605249.1.

Genes: WP_018604571.1, WP_018609351.1, WP_018610651.1, WP_018604568.1, WP_018605249.1, WP_018604580.1, WP_018604670.1, WP_018605328.1

Subsystem: Murein Biosynthesis